Organism: Flagellimonas meridianipacifica. Proteins placed by automatic annotation (unreviewed entries).

Sub-pathway: D-ribose 5-phosphate from D-ribulose 5-phosphate (non-oxidative stage)
Step 1 of 1: ribose-5-phosphate isomerase (EC 5.3.1.6). Genes: rpiA (CLV81_1458, A0A2T0MIR8)
  aldehydo-D-ribose 5-phosphate = D-ribulose 5-phosphate [RHEA:14657]

Sub-pathway: D-glyceraldehyde 3-phosphate and beta-D-fructose 6-phosphate from D-ribose 5-phosphate and D-xylulose 5-phosphate (non-oxidative stage)
Step 2 of 3: transaldolase (EC 2.2.1.2). Genes: tal (CLV81_2953, A0A2T0MAL9)
  D-sedoheptulose 7-phosphate + D-glyceraldehyde 3-phosphate = D-erythrose 4-phosphate + beta-D-fructose 6-phosphate [RHEA:17053]

Sub-pathway: D-ribulose 5-phosphate from D-glucose 6-phosphate (oxidative stage)
Step 1 of 3: glucose-6-phosphate dehydrogenase (NADP(+)) (EC 1.1.1.49); glucose-6-phosphate dehydrogenase [NAD(P)(+)] (EC 1.1.1.363). Genes: zwf (CLV81_2792, A0A2T0MAE9)
  D-glucose 6-phosphate + NADP(+) = 6-phospho-D-glucono-1,5-lactone + NADPH + H(+) [RHEA:15841]
Step 2 of 3: 6-phosphogluconolactonase (EC 3.1.1.31). Genes: pgl (CLV81_2793, A0A2T0MA90)
  6-phospho-D-glucono-1,5-lactone + H2O = 6-phospho-D-gluconate + H(+) [RHEA:12556]
Step 3 of 3: phosphogluconate dehydrogenase (NADP(+)-dependent, decarboxylating) (EC 1.1.1.44). Genes: CLV81_2791 (A0A2T0MA52)
  6-phospho-D-gluconate + NADP(+) = D-ribulose 5-phosphate + CO2 + NADPH [RHEA:10116]

Pathway: pentose phosphate pathway (carbohydrate degradation) in Flagellimonas meridianipacifica.
